Organism: Paludibacterium purpuratum. Proteins placed by automatic annotation (unreviewed entries).

Sub-pathway: 4-methyl-5-(2-phosphoethyl)-thiazole from 5-(2-hydroxyethyl)-4-methylthiazole
Step 1 of 1: hydroxyethylthiazole kinase (EC 2.7.1.50). Genes: thiM (DFP86_109189, A0A4R7B328)
  5-(2-hydroxyethyl)-4-methylthiazole + ATP = 4-methyl-5-(2-phosphooxyethyl)-thiazole + ADP + H(+) [RHEA:24212]

Sub-pathway: thiamine phosphate from 4-amino-2-methyl-5-diphosphomethylpyrimidine and 4-methyl-5-(2-phosphoethyl)-thiazole
Step 1 of 1: thiamine phosphate synthase (EC 2.5.1.3). Genes: thiE (DFP86_11643, A0A4R7AXT0)
  4-methyl-5-(2-phosphooxyethyl)-thiazole + 4-amino-2-methyl-5-(diphosphooxymethyl)pyrimidine + H(+) = thiamine phosphate + diphosphate [RHEA:22328]
  2-(2-carboxy-4-methylthiazol-5-yl)ethyl phosphate + 4-amino-2-methyl-5-(diphosphooxymethyl)pyrimidine + 2 H(+) = thiamine phosphate + CO2 + diphosphate [RHEA:47848]
  2-[(2R,5Z)-2-carboxy-4-methylthiazol-5(2H)-ylidene]ethyl phosphate + 4-amino-2-methyl-5-(diphosphooxymethyl)pyrimidine + 2 H(+) = thiamine phosphate + CO2 + diphosphate [RHEA:47844]
Step 1 of 1: thiamine phosphate synthase (EC 2.5.1.3). Genes: thiE (DFP86_109188, A0A4R7B502)
  2-(2-carboxy-4-methylthiazol-5-yl)ethyl phosphate + 4-amino-2-methyl-5-(diphosphooxymethyl)pyrimidine + 2 H(+) = thiamine phosphate + CO2 + diphosphate [RHEA:47848]
  2-[(2R,5Z)-2-carboxy-4-methylthiazol-5(2H)-ylidene]ethyl phosphate + 4-amino-2-methyl-5-(diphosphooxymethyl)pyrimidine + 2 H(+) = thiamine phosphate + CO2 + diphosphate [RHEA:47844]
  4-methyl-5-(2-phosphooxyethyl)-thiazole + 4-amino-2-methyl-5-(diphosphooxymethyl)pyrimidine + H(+) = thiamine phosphate + diphosphate [RHEA:22328]

Sub-pathway: thiamine diphosphate from thiamine phosphate
Step 1 of 1: thiamine-phosphate kinase (EC 2.7.4.16). Genes: thiL (DFP86_11283, A0A4R7AZM5)
  thiamine phosphate + ATP = thiamine diphosphate + ADP [RHEA:15913]

Not placed at a step:
Member: phosphomethylpyrimidine synthase (EC 4.1.99.17). Genes: thiC (DFP86_11653, A0A4R7AXR1)
  5-amino-1-(5-phospho-beta-D-ribosyl)imidazole + S-adenosyl-L-methionine = 4-amino-2-methyl-5-(phosphooxymethyl)pyrimidine + CO + 5'-deoxyadenosine + formate + L-methionine + 3 H(+) [RHEA:24840]
Member: thiazole synthase (EC 2.8.1.10). Genes: thiG (DFP86_1039, A0A4R7BCM1)
  [ThiS sulfur-carrier protein]-C-terminal-Gly-aminoethanethioate + 2-iminoacetate + 1-deoxy-D-xylulose 5-phosphate = [ThiS sulfur-carrier protein]-C-terminal Gly-Gly + 2-[(2R,5Z)-2-carboxy-4-methylthiazol-5(2H)-ylidene]ethyl phosphate + 2 H2O + H(+) [RHEA:26297]
Other members. Genes: DFP86_11642 (A0A4R7AXQ2)

Pathway: thiamine diphosphate biosynthesis (cofactor biosynthesis) in Paludibacterium purpuratum.
